MapMan bin: Coenzyme metabolism > FMN/FAD biosynthesis > lumazine synthase (RibE)
Species: Spirodela polyrhiza
Database: MapMan bin assignment (PLAZA 5.0)
Identifier: 7.10.7
Parent bin: Coenzyme metabolism > FMN/FAD biosynthesis

Genes assigned to this bin (1):
- Spipo7G0054200
